A KEGG organism pathway
Organism: Clarias gariepinus (North African catfish) (Eukaryotes > Animals > Fishes > Siluriformes)
Genes are placed on KEGG's reference pathway by orthology. The organism may not use every step.

Reaction sequence 1
(1) C22970 => C22971. C22970 + H2O <=> C22971 + Hexadecanoic acid (R13398, EC 3.-.-.-). Catalysed by GPI inositol-deacylase: pgap1 (128523775).
(2) C22971 => C22963. C22971 + H2O <=> C22963 + Ethanolamine phosphate (R13399, EC 3.1.-.-). Catalysed by ethanolamine phosphate phosphodiesterase: mppe1 (128514105).
(3) C22963 => C22964. C22963 + H2O <=> C22964 + Unsaturated fatty acid (R13394, EC 3.1.1.-). Catalysed by post-GPI attachment to proteins factor 3: pgap3 (128541641).
(4) C22964 => C22965. C22964 + Stearoyl-CoA <=> C22965 + CoA (R13396, EC 2.3.1.-). Catalysed by post-GPI attachment to proteins factor 2: pgap2 (128508080).

Reaction sequence 2 (genes listed for only part of it)
(1) 1-Phosphatidyl-D-myo-inositol => (GlcNAc)1 (Ino-P)1. UDP-N-acetyl-D-glucosamine + 1-Phosphatidyl-D-myo-inositol <=> UDP + G00143 (R05916, EC 2.4.1.198). Catalysed by phosphatidylinositol N-acetylglucosaminyltransferase subunit A: piga (128524174); phosphatidylinositol N-acetylglucosaminyltransferase subunit H: pigh (128514994); phosphatidylinositol N-acetylglucosaminyltransferase subunit C: pigc (128515145); phosphatidylinositol N-acetylglucosaminyltransferase subunit Q: pigq (128544168); phosphatidylinositol N-acetylglucosaminyltransferase subunit P: pigp (128505430); dolichol phosphate-mannose biosynthesis regulatory protein: dpm2 (128511809).
(2) (GlcNAc)1 (Ino-P)1 => (GlcN)1 (Ino-P)1. G00143 + H2O <=> G00144 + Acetate (R05917, EC 3.5.1.89). Catalysed by N-acetylglucosaminylphosphatidylinositol deacetylase: pigl (128512182).
(3) (GlcN)1 (Ino-P)1 => (GlcN)1 (Ino(acyl)-P)1. Reaction R05918. No gene is listed for this step.
(4) (GlcN)1 (Ino(acyl)-P)1 => (GlcN)1 (Ino(acyl)-P)1 (Man)1. Dolichyl phosphate D-mannose + G00145 <=> Dolichyl phosphate + G00146 (R05919, EC 2.4.1.-). Catalysed by GPI mannosyltransferase 1 subunit M: pigm (128513927); GPI mannosyltransferase 1 subunit X: pigx (128542862).
(5) (GlcN)1 (Ino(acyl)-P)1 (Man)1 <=> (GlcN)1 (Ino(acyl)-P)1 (Man)2. G00146 + Dolichyl phosphate D-mannose <=> G13128 + Dolichyl phosphate (R12350, EC 2.4.1.-). Catalysed by GPI mannosyltransferase 2: pigv (128519923).
(6) (GlcN)1 (Ino(acyl)-P)1 (Man)2 <=> (GlcN)1 (Ino(acyl)-P)1 (Man)2 (EtN)1 (P)1. G13128 + Phosphatidylethanolamine <=> G00148 + 1,2-Diacyl-sn-glycerol (R12351, EC 2.7.-.-). Catalysed by GPI ethanolamine phosphate transferase 1: pign (128514501).
(7) (GlcN)1 (Ino(acyl)-P)1 (Man)2 (EtN)1 (P)1 => (GlcN)1 (Ino(acyl)-P)1 (Man)3 (EtN)1 (P)1. Dolichyl phosphate D-mannose + G00148 <=> Dolichyl phosphate + G00149 (R05922, EC 2.4.1.-). Catalysed by GPI mannosyltransferase 3: pigb (128528070).
(8) (GlcN)1 (Ino(acyl)-P)1 (Man)3 (EtN)1 (P)1 => (GlcN)1 (Ino(acyl)-P)1 (Man)3 (EtN)2 (P)2. Phosphatidylethanolamine + G00149 <=> 1,2-Diacyl-sn-glycerol + G13044 (R08107, EC 2.7.-.-). Catalysed by GPI ethanolamine phosphate transferase 2/3 subunit F: pigf (128541008); GPI ethanolamine phosphate transferase 3 subunit O: pigo (128505721).
(9) (GlcN)1 (Ino(acyl)-P)1 (Man)3 (EtN)2 (P)2 => (GlcN)1 (Ino(acyl)-P)1 (Man)3 (EtN)3 (P)3. Phosphatidylethanolamine + G13044 <=> 1,2-Diacyl-sn-glycerol + G13152 (R12702, EC 2.7.-.-). Catalysed by GPI ethanolamine phosphate transferase 2/3 subunit F: pigf; ethanolamine phosphate transferase 2 subunit G: pigg (128532150).

Further reactions
(GlcN)1 (Ino(acyl)-P)1 (Man)4 (EtN)1 (P)1 + Phosphatidylethanolamine => (GlcN)1 (Ino(acyl)-P)1 (Man)4 (EtN)2 (P)2. Phosphatidylethanolamine + G00140 <=> 1,2-Diacyl-sn-glycerol + G00141 (R05923, EC 2.7.-.-). Catalysed by GPI ethanolamine phosphate transferase 2/3 subunit F: pigf; GPI ethanolamine phosphate transferase 3 subunit O: pigo.
(GlcN)1 (Ino(acyl)-P)1 (Man)4 (EtN)2 (P)2 + Phosphatidylethanolamine => (GlcN)1 (Ino(acyl)-P)1 (Man)4 (EtN)3 (P)3. Phosphatidylethanolamine + G00141 <=> 1,2-Diacyl-sn-glycerol + G00151 (R05924, EC 2.7.-.-). Catalysed by GPI ethanolamine phosphate transferase 2/3 subunit F: pigf; ethanolamine phosphate transferase 2 subunit G: pigg.
C22972 => Hexadecanoic acid + C22966. C22972 + H2O <=> C22966 + Hexadecanoic acid (R12687, EC 3.-.-.-). Catalysed by GPI inositol-deacylase: pgap1.
C22966 => C22967. C22966 + H2O <=> C22967 + Unsaturated fatty acid (R13395, EC 3.1.1.-). Catalysed by post-GPI attachment to proteins factor 3: pgap3.
(GlcN)1 (Man)3 (EtN)2 (P)2 (protein)1 (Ino-P)1 => (GalNAc)1 (GlcN)1 (Man)3 (EtN)2 (P)2 (protein)1 (Ino-P)1. UDP-N-acetyl-D-galactosamine + G13046 <=> UDP + G13350 (R13390). Catalysed by post-GPI attachment to proteins factor 4: pgap4 (128519293).
(GalNAc)1 (GlcN)1 (Man)3 (EtN)2 (P)2 (protein)1 (Ino-P)1 => (Gal)1 (GalNAc)1 (GlcN)1 (Man)3 (EtN)2 (P)2 (protein)1 (Ino-P)1. UDP-D-galactose + G13350 <=> UDP + G13351 (R13391, EC 2.4.1.62). Catalysed by ganglioside galactosyltransferase: b3galt4 (128530145).

Other genes on the map
gpaa1 (128524533): GPI-anchor transamidase subunit GAA1 [K05289]
pigk (128515109): GPI-anchor transamidase subunit K [K05290]
pigs (128508089): GPI-anchor transamidase subunit S [K05291]
pigt (128510488): GPI-anchor transamidase subunit T [K05292]
pigu (128526341): GPI-anchor transamidase subunit U [K05293]

Name of this pathway: Glycosylphosphatidylinositol (GPI)-anchor biosynthesis - Clarias gariepinus (North African catfish)
KEGG pathway cgar00563
Class: Metabolism > Glycan biosynthesis and metabolism

Modules complete in this genome
GPI-anchor remodeling (M00983)
